Gut microbiome atlas model msp_1175: Purine metabolism
Organism: unclassified Clostridiales 2 (metagenomic species pangenome msp_1175)
39 reactions.
The model file names no subsystems; reactions are grouped by the subsystem or pathway that their identifiers have in BiGG, VMH, KEGG or MetaCyc, so a group may be only a fragment of its pathway.

1. ATP phosphohydrolase (protein-secreting) (rxn00062), EC 3.6.1.3, 3.6.1.5, 3.6.1.8, 3.6.1.15, 3.6.3.1, 3.6.3.2, 3.6.3.3, 3.6.3.4, 3.6.3.5, 3.6.3.6, 3.6.3.7, 3.6.3.8, 3.6.3.9, 3.6.3.10, 3.6.3.11, 3.6.3.12, 3.6.3.14, 3.6.3.15, 3.6.3.16, 3.6.3.17, 3.6.3.18, 3.6.3.19, 3.6.3.20, 3.6.3.21, 3.6.3.22, 3.6.3.23, 3.6.3.24, 3.6.3.25, 3.6.3.26, 3.6.3.27, 3.6.3.28, 3.6.3.29, 3.6.3.30, 3.6.3.31, 3.6.3.32, 3.6.3.33, 3.6.3.34, 3.6.3.35, 3.6.3.36, 3.6.3.37, 3.6.3.38, 3.6.3.39, 3.6.3.40, 3.6.3.41, 3.6.3.42, 3.6.3.43, 3.6.3.44, 3.6.3.46, 3.6.3.47, 3.6.3.48, 3.6.3.49, 3.6.3.50, 3.6.3.51, 3.6.3.52, 3.6.3.53, 3.6.4.1, 3.6.4.2, 3.6.4.3, 3.6.4.4, 3.6.4.5, 3.6.4.6, 3.6.4.7, 3.6.4.8, 3.6.4.9, 3.6.4.10, 3.6.4.11, 3.6.1.-
   H2O + ATP -> ADP + Phosphate + H+  (cytosol)

2. ATP:AMP phosphotransferase (rxn00097), EC 2.7.4.3
   ATP + AMP <-> 2 ADP  (cytosol)

3. ATP:GTP 3'-pyrophosphotransferase (rxn00303), EC 2.7.6.5
   ATP + GTP -> AMP + Guanosine 5'-triphosphate,3'-diphosphate  (cytosol)

4. GTP:pyruvate O2-phosphotransferase (rxn00304), EC 2.7.1.40
   GDP + Phosphoenolpyruvate -> Pyruvate + GTP  (cytosol)

5. ADPribose ribophosphohydrolase (rxn00775), EC 3.6.1.13
   H2O + ADPribose -> AMP + ribose-5-phosphate  (cytosol)

6. 5-Phosphoribosylamine:pyrophosphate phosphoribosyltransferase (rxn00790), EC 2.4.2.14
   H2O + L-Glutamine + PRPP -> PPi + L-Glutamate + 5-Phosphoribosylamine  (cytosol)

7. 5-Phospho-D-ribosylamine:glycine ligase (ADP-forming) (rxn02895), EC 6.3.4.13
   ATP + Glycine + 5-Phosphoribosylamine -> ADP + Phosphate + H+ + GAR  (cytosol)

8. 10-Formyltetrahydrofolate:5'-phosphoribosylglycinamide (rxn03004), EC 2.1.2.2
   10-Formyltetrahydrofolate + GAR -> H+ + Tetrahydrofolate + N-Formyl-GAR  (cytosol)

9. 5'-Phosphoribosylformylglycinamide:L-glutamine amido-ligase (rxn03084), EC 6.3.5.3
   H2O + ATP + L-Glutamine + N-Formyl-GAR -> ADP + Phosphate + L-Glutamate + H+ + 5'-Phosphoribosylformylglycinamidine  (cytosol)

10. 2-(Formamido)-N1-(5-phosphoribosyl)acetamidine cyclo-ligase (rxn02937), EC 6.3.3.1
   ATP + 5'-Phosphoribosylformylglycinamidine <-> ADP + Phosphate + H+ + AIR  (cytosol)

11. Adenosine ribohydrolase (rxn00927), EC 3.2.2.1, 3.2.2.7, 3.2.2.8
   H2O + Adenosine <-> D-Ribose + Adenine  (cytosol)

12. Guanosine ribohydrolase (rxn01226), EC 3.2.2.1, 3.2.2.8
   H2O + Guanosine <-> D-Ribose + Guanine  (cytosol)

13. Inosine ribohydrolase (rxn01299), EC 3.2.2.1, 3.2.2.2, 3.2.2.8
   H2O + Inosine <-> D-Ribose + HYXN  (cytosol)

14. Xanthosine ribohydrolase (rxn01545), EC 3.2.2.1, 3.2.2.8
   H2O + Xanthosine <-> D-Ribose + XAN  (cytosol)

15. XMP:pyrophosphate phosphoribosyltransferase (rxn01544), EC 2.4.2.22, 2.4.2.8
   PRPP + XAN -> PPi + XMP  (cytosol)

16. IMP:NAD+ oxidoreductase (rxn00834), EC 1.1.1.205
   H2O + NAD + IMP <-> NADH + H+ + XMP  (cytosol)

17. Xanthosine-5'-phosphate:ammonia ligase (AMP-forming) (rxn00916), EC 6.3.4.1, 6.3.5.2
   ATP + NH3 + XMP <-> PPi + AMP + H+ + GMP  (cytosol)

18. ATP:(d)GMP phosphotransferase (rxn00239), EC 2.7.4.8
   ATP + GMP <-> ADP + GDP  (cytosol)

19. Xanthosine-5'-phosphate:L-glutamine amido-ligase (AMP-forming) (rxn00917), EC 6.3.5.2
   H2O + ATP + L-Glutamine + XMP -> PPi + AMP + L-Glutamate + H+ + GMP  (cytosol)

20. Xanthosine:orthophosphate ribosyltransferase (rxn01649), EC 2.4.2.1
   Phosphate + H+ + Xanthosine <-> XAN + Ribose 1-phosphate  (cytosol)

21. Adenosine:orthophosphate ribosyltransferase (rxn01138), EC 2.4.2.1
   Phosphate + H+ + Adenosine <-> Adenine + Ribose 1-phosphate  (cytosol)

22. AMP:pyrophosphate phosphoribosyltransferase (rxn00139), EC 2.4.2.7, 2.4.2.8
   PRPP + Adenine -> PPi + AMP  (cytosol)

23. Deoxyadenosine:orthophosphate ribosyltransferase (rxn01859), EC 2.4.2.1, 2.4.2.4
   Phosphate + H+ + Deoxyadenosine <-> Adenine + deoxyribose-1-phosphate  (cytosol)

24. Deoxyguanosine:orthophosphate ribosyltransferase (rxn01446), EC 2.4.2.1, 2.4.2.4
   Phosphate + H+ + Deoxyguanosine <-> Guanine + deoxyribose-1-phosphate  (cytosol)

25. GMP:pyrophosphate phosphoribosyltransferase (rxn00915), EC 2.4.2.7, 2.4.2.8, 2.4.2.22
   PRPP + Guanine -> PPi + GMP  (cytosol)

26. guanosine:orthophosphate ribosyltransferase (rxn01548), EC 2.4.2.1, 2.4.2.15
   Phosphate + H+ + Guanosine <-> Guanine + Ribose 1-phosphate  (cytosol)

27. inosine:orthophosphate ribosyltransferase (rxn01358), EC 2.4.2.1, 2.4.2.15
   Phosphate + H+ + Inosine <-> HYXN + Ribose 1-phosphate  (cytosol)

28. IMP:pyrophosphate phosphoribosyltransferase (rxn00836), EC 2.4.2.8
   PRPP + HYXN -> PPi + IMP  (cytosol)

29. IMP:L-aspartate ligase (GDP-forming) (rxn00838), EC 6.3.4.4
   GTP + L-Aspartate + IMP <-> Phosphate + GDP + 2 H+ + Adenylosuccinate  (cytosol)

30. N6-(1,2-Dicarboxyethyl)AMP AMP-lyase (rxn00800), EC 4.3.2.2
   Adenylosuccinate <-> AMP + Fumarate  (cytosol)

31. 1-(5'-Phosphoribosyl)-5-amino-4-(N-succinocarboxamide)-imidazole (rxn03136), EC 4.3.2.2
   SAICAR <-> Fumarate + AICAR  (cytosol)

32. Deoxyinosine:orthophosphate ribosyltransferase (rxn01985), EC 2.4.2.1, 2.4.2.4
   Phosphate + H+ + Deoxyinosine <-> HYXN + deoxyribose-1-phosphate  (cytosol)

33. Adenosine aminohydrolase (rxn01137), EC 3.5.4.4
   H2O + H+ + Adenosine -> NH3 + Inosine  (cytosol)

34. dGTP triphosphohydrolase (rxn01352), EC 3.1.5.1
   H+ + Deoxyguanosine + Triphosphate -> H2O + dGTP  (cytosol)

35. ATP:(d)GMP phosphotransferase (rxn01509), EC 2.7.4.12, 2.7.4.8
   ATP + dGMP <-> ADP + dGDP  (cytosol)

36. dATP:pyruvate O2-phosphotransferase (rxn01354), EC 2.7.1.40
   Phosphoenolpyruvate + dGDP -> Pyruvate + dGTP  (cytosol)

37. Deoxyadenosine aminohydrolase (rxn01858), EC 3.5.4.4
   H2O + H+ + Deoxyadenosine -> NH3 + Deoxyinosine  (cytosol)

38. 1-(5-Phosphoribosyl)-5-amino-4-carboxyimidazole:L-aspartate ligase (rxn03147), EC 6.3.2.6
   ATP + L-Aspartate + 5'-Phosphoribosyl-4-carboxy-5-aminoimidazole -> ADP + Phosphate + 2 H+ + SAICAR  (cytosol)

39. Ribonucleotide reductase: GTP (rxn05234), EC 1.17.4.2
   GTP + trdrd -> H2O + dGTP + trdox  (cytosol)